Pyridoxal 5'-phosphate biosynthesis in Methanofervidicoccus abyssi

Class: Cofactor biosynthesis. Proteins placed by automatic annotation (unreviewed entries).

Member: pyridoxal 5'-phosphate synthase (glutamine hydrolyzing) (EC 4.3.3.6). Genes: pdxS (MHHB_P0515, A0A401HQ06)
  aldehydo-D-ribose 5-phosphate + D-glyceraldehyde 3-phosphate + L-glutamine = pyridoxal 5'-phosphate + L-glutamate + phosphate + 3 H2O + H(+) [RHEA:31507]
Member: pyridoxal 5'-phosphate synthase (glutamine hydrolyzing) (EC 4.3.3.6); glutaminase (EC 3.5.1.2). Genes: pdxT (MHHB_P0760, A0A401HQQ8)
  aldehydo-D-ribose 5-phosphate + D-glyceraldehyde 3-phosphate + L-glutamine = pyridoxal 5'-phosphate + L-glutamate + phosphate + 3 H2O + H(+) [RHEA:31507]
  L-glutamine + H2O = L-glutamate + NH4(+) [RHEA:15889]
